Phenylalanine, tyrosine and tryptophan biosynthesis in Taeniopygia guttata
Subsystem of Path2Models BMID000000140511, a genome-scale metabolic model of Taeniopygia guttata. It holds 8 reactions and 4 genes.
The model assigns no subsystems; reactions are grouped by the KEGG pathway of their KEGG reaction, so a group may be only a fragment of its pathway. Arrows are two-way because the pipeline did not curate directions.

reaction | equation | compartment | EC | gene rule | PMID
L-Phenylalanine:2-oxoglutarate aminotransferase | 2-oxoglutarate + L-phenylalanine <-> keto-phenylpyruvate + L-glutamate | intracellular | 2.6.1.1, 2.6.1.24, 2.6.1.42, 2.6.1.5, 2.6.1.57, 2.6.1.58, 2.6.1.60, 2.6.1.7, 2.6.1.9 | TAT or GOT1 or IL4I1 | -
L-tyrosine:2-oxoglutarate aminotransferase | 2-oxoglutarate + L-tyrosine zwitterion <-> 3-(4-hydroxyphenyl)pyruvate + L-glutamate | intracellular | 2.6.1.1, 2.6.1.5, 2.6.1.57, 2.6.1.9 | TAT or GOT1 or IL4I1 | -
L-Tyrosine:oxygen oxidoreductase (deaminating) | H(+) + H2O + dioxygen + L-tyrosine zwitterion <-> H(+) + NH4(+) + 3-(4-hydroxyphenyl)pyruvate + hydrogen peroxide | intracellular | 1.4.3.2 | IL4I1 or GOT1 or TAT | -
L-tyrosine:pyruvate aminotransferase | pyruvate + L-tyrosine zwitterion <-> 3-(4-hydroxyphenyl)pyruvate + L-alanine zwitterion | intracellular | 2.6.1.58 | GOT1 or IL4I1 or TAT | -
L-phenylalanine:pyruvate aminotransferase | pyruvate + L-phenylalanine <-> keto-phenylpyruvate + L-alanine zwitterion | intracellular | 2.6.1.58 | GOT1 or IL4I1 or TAT | -
L-Phenylalanine:oxygen oxidoreductase (deaminating) | H2O + dioxygen + L-phenylalanine <-> NH4(+) + keto-phenylpyruvate + hydrogen peroxide | intracellular | 1.4.3.2 | IL4I1 or GOT1 or TAT | -
L-phenylalanine:NAD+ oxidoreductase (deaminating) | H2O + NAD(+) + L-phenylalanine <-> H(+) + NADH(2-) + NH4(+) + keto-phenylpyruvate | intracellular | 1.4.1.20, 1.4.1.9 | GOT1 or IL4I1 or TAT | -
L-Phenylalanine,tetrahydrobiopterin:oxygen oxidoreductase (4-hydroxylating) | 5,6,7,8-tetrahydrobiopterin + dioxygen + L-phenylalanine <-> H2O + D-erythro-7,8-dihydrobiopterin + L-tyrosine zwitterion | intracellular | 1.14.16.1 | PAH | -